MapMan bin: Protein degradation > peptidase families > metallopeptidase activities > aminopeptidase activities > M24 methionyl aminopeptidase (MAP1)
Species: Cyanidioschyzon merolae
Database: MapMan bin assignment (Mercator4 X4, Ensembl Plants 39)
Identifier: 19.5.5.6.1
Parent bin: Protein degradation > peptidase families > metallopeptidase activities > aminopeptidase activities

Genes assigned to this bin (2):
- CYME_CMT169C (methionyl aminopeptidase)
- CYME_CMT395C (methionyl aminopeptidase)
